# Glycerophospholipid metabolism - Caulobacter sp. K31
KEGG pathway cak00564
Organism: Caulobacter sp. K31 (Prokaryotes > Bacteria > Alphaproteobacteria > Caulobacter)
Derived from the reference map by orthology, which does not show that the pathway is active here.
Class: Metabolism > Lipid metabolism

Reactions:
* Phosphatidate => CDP-diacylglycerol. CTP + Phosphatidate <=> Diphosphate + CDP-diacylglycerol (R01799, EC 2.7.7.41). Catalysed by phosphatidate cytidylyltransferase: Caul_2800.
* Phosphatidylcholine => Choline phosphate + 1,2-Diacyl-sn-glycerol. Phosphatidylcholine + H2O <=> 1,2-Diacyl-sn-glycerol + Choline phosphate (R01312, EC 3.1.4.3). Catalysed by phospholipase C: Caul_2987, Caul_2997.
* sn-Glycero-3-phosphocholine => sn-Glycerol 3-phosphate + Choline. sn-Glycero-3-phosphocholine + H2O <=> Choline + sn-Glycerol 3-phosphate (R01030, EC 3.1.4.46). Catalysed by glycerophosphoryl diester phosphodiesterase: Caul_1971, Caul_4260, Caul_2384.
* sn-Glycerol 3-phosphate <=> Glycerone phosphate. sn-Glycerol 3-phosphate + NAD+ <=> Glycerone phosphate + NADH + H+ (R00842, EC 1.1.1.94). Catalysed by glycerol-3-phosphate dehydrogenase (NAD(P)+): Caul_0116.
* 1-Acyl-sn-glycerol 3-phosphate => Phosphatidate. Phosphatidate + CoA <=> 1-Acyl-sn-glycerol 3-phosphate + Acyl-CoA (R02241, EC 2.3.1.51). Catalysed by 1-acyl-sn-glycerol-3-phosphate acyltransferase: Caul_3220, Caul_2597.
* sn-Glycerol 3-phosphate <=> Glycerone phosphate. sn-Glycerol 3-phosphate + NADP+ <=> Glycerone phosphate + NADPH + H+ (R00844, EC 1.1.1.94). Catalysed by glycerol-3-phosphate dehydrogenase (NAD(P)+): Caul_0116.
* sn-Glycerol 3-phosphate => 1-Acyl-sn-glycerol 3-phosphate. Acyl phosphate + sn-Glycerol 3-phosphate <=> 1-Acyl-sn-glycerol 3-phosphate + Orthophosphate (R12241, EC 2.3.1.275). Catalysed by acyl phosphate:glycerol-3-phosphate acyltransferase: Caul_1509, Caul_3589.
* Phosphatidylethanolamine => Ethanolamine phosphate + 1,2-Diacyl-sn-glycerol. Phosphatidylethanolamine + H2O <=> 1,2-Diacyl-sn-glycerol + Ethanolamine phosphate (R02052, EC 3.1.4.3). Catalysed by phospholipase C: Caul_2987, Caul_2997.
* Ethanolamine <=> Acetaldehyde. Ethanolamine <=> Acetaldehyde + Ammonia (R00749, EC 4.3.1.7). Catalysed by ethanolamine ammonia-lyase large subunit: Caul_3531; ethanolamine ammonia-lyase small subunit: Caul_3530.
* sn-Glycero-3-phosphoethanolamine => Ethanolamine + sn-Glycerol 3-phosphate. sn-Glycero-3-phosphoethanolamine + H2O <=> Ethanolamine + sn-Glycerol 3-phosphate (R01470, EC 3.1.4.46). Catalysed by glycerophosphoryl diester phosphodiesterase: Caul_1971, Caul_4260, Caul_2384.
* 2-Acyl-sn-glycero-3-phosphoethanolamine => Phosphatidylethanolamine. Acyl-[acyl-carrier protein] + 2-Acyl-sn-glycero-3-phosphoethanolamine <=> Acyl-carrier protein + Phosphatidylethanolamine (R04864, EC 2.3.1.40). Catalysed by acyl-[acyl-carrier-protein]-phospholipid O-acyltransferase / long-chain-fatty-acid--[acyl-carrier-protein] ligase: Caul_2753.
* CDP-diacylglycerol => Phosphatidylglycerophosphate. CDP-diacylglycerol + sn-Glycerol 3-phosphate <=> CMP + Phosphatidylglycerophosphate (R01801, EC 2.7.8.5). Catalysed by CDP-diacylglycerol---glycerol-3-phosphate 3-phosphatidyltransferase: Caul_4281.
* Phosphatidylglycerophosphate => Phosphatidylglycerol. Phosphatidylglycerophosphate + H2O <=> Phosphatidylglycerol + Orthophosphate (R02029, EC 3.1.3.27). Catalysed by phosphatidylglycerophosphatase C: Caul_2806, Caul_2847.
* Phosphatidylglycerol => 1,2-Diacyl-sn-glycerol + 1,2-Diacyl-sn-glycerol. Phosphatidylglycerol + H2O <=> 1,2-Diacyl-sn-glycerol + sn-Glycerol 3-phosphate (R02027, EC 3.1.4.3). Catalysed by phospholipase C: Caul_2987, Caul_2997.
* CDP-diacylglycerol + Phosphatidylglycerol => Cardiolipin. Phosphatidylglycerol + CDP-diacylglycerol <=> Cardiolipin + CMP (R02030, EC 2.7.8.41). Catalysed by cardiolipin synthase (CMP-forming): Caul_4281.
* Phosphatidylglycerol => Cardiolipin. 2 Phosphatidylglycerol <=> Cardiolipin + Glycerol (R07390, EC 2.7.8.-). Catalysed by cardiolipin synthase A/B: Caul_2267.

Other genes on the map:
* Caul_1219: alpha/beta hydrolase fold [K01048; EC 3.1.1.5]
* Caul_2752: lysophospholipase L2, putative [K01048; EC 3.1.1.5]
